Organism: Cyclonatronum proteinivorum. Proteins placed by automatic annotation (unreviewed entries).

Sub-pathway: L-methionine from S-methyl-5-thio-alpha-D-ribose 1-phosphate
Step 1 of 6: S-methyl-5-thioribose-1-phosphate isomerase (EC 5.3.1.23). Genes: mtnA (CYPRO_2968, A0A345UP03)
  5-(methylsulfanyl)-alpha-D-ribose 1-phosphate = 5-(methylsulfanyl)-D-ribulose 1-phosphate [RHEA:19989]

Pathway: L-methionine biosynthesis via salvage pathway (amino-acid biosynthesis) in Cyclonatronum proteinivorum.
